Lipoate biosynthesis in Zymobacter palmae IAM14233

Genome GCF_003610015.1 (Gammaproteobacteria); 2 of 3 orthologous groups present.

- LipA, Lipoate synthase (COG0320; EC 2.8.1.8): ZBT109_RS06865 (WP_027705757.1, 322 aa)
- LipB, Lipoate-protein ligase B (COG0321; EC 2.3.1.181): ZBT109_RS06870 (WP_051524092.1, 245 aa)
Not found in this genome: LplA (COG0095)
